A KEGG organism pathway
Organism: Mucilaginibacter daejeonensis (Prokaryotes > Bacteria > Bacteroidota > Mucilaginibacter)
Genes are placed on KEGG's reference pathway by orthology. The organism may not use every step.

Reaction sequence 1:
Step 1: D-Fructose 6-phosphate <=> D-Mannose 6-phosphate. D-Mannose 6-phosphate <=> D-Fructose 6-phosphate (R00772, EC 5.3.1.8). Catalysed by mannose-6-phosphate isomerase: LLH06_16795.
Step 2: D-Mannose 6-phosphate <=> D-Mannose 1-phosphate (R01818, EC 5.4.2.8). Catalysed by phosphomannomutase: glmM (LLH06_15430).
Step 3: D-Mannose 1-phosphate => GDP-mannose. GTP + D-Mannose 1-phosphate <=> Diphosphate + GDP-mannose (R00885, EC 2.7.7.13). Catalysed by mannose-1-phosphate guanylyltransferase: LLH06_11530.

Reaction sequence 2:
Step 1: GDP-mannose => GDP-4-dehydro-6-deoxy-D-mannose. GDP-mannose <=> GDP-4-dehydro-6-deoxy-D-mannose + H2O (R00888, EC 4.2.1.47). Catalysed by GDPmannose 4,6-dehydratase: gmd (LLH06_16975).
Step 2: GDP-4-dehydro-6-deoxy-D-mannose => GDP-L-fucose. GDP-L-fucose + NADP+ <=> GDP-4-dehydro-6-deoxy-D-mannose + NADPH + H+ (R05692, EC 1.1.1.271). Catalysed by GDP-L-fucose synthase: LLH06_16970.

Further reactions:
  D-Fructose => D-Fructose 6-phosphate. ATP + D-Fructose <=> ADP + D-Fructose 6-phosphate (R00760, EC 2.7.1.4). Catalysed by fructokinase: LLH06_10205, LLH06_04545.
  D-Fructose 6-phosphate => D-Fructose 1,6-bisphosphate. ATP + D-Fructose 6-phosphate <=> ADP + D-Fructose 1,6-bisphosphate (R00756, EC 2.7.1.11). Catalysed by 6-phosphofructokinase 1: pfkA (LLH06_02955), pfkA (LLH06_04195); 6-phosphofructokinase 2: LLH06_17190.
  D-Fructose 1,6-bisphosphate => D-Fructose 6-phosphate. D-Fructose 1,6-bisphosphate + H2O <=> D-Fructose 6-phosphate + Orthophosphate (R00762, EC 3.1.3.11). Catalysed by fructose-1,6-bisphosphatase I: fbp (LLH06_16205).
  D-Fructose 1,6-bisphosphate <=> D-Glyceraldehyde 3-phosphate. D-Fructose 1,6-bisphosphate <=> Glycerone phosphate + D-Glyceraldehyde 3-phosphate (R01068, EC 4.1.2.13). Catalysed by fructose-bisphosphate aldolase, class II: fbaA (LLH06_14060); fructose-bisphosphate aldolase, class I: LLH06_17195.
  D-Glyceraldehyde 3-phosphate <=> Glycerone phosphate (R01015, EC 5.3.1.1). Catalysed by triosephosphate isomerase (TIM): tpiA (LLH06_12290).
  D-Fructose 1-phosphate <=> Glycerone phosphate + D-Glyceraldehyde (R02568, EC 4.1.2.13). Catalysed by fructose-bisphosphate aldolase, class II: fbaA; fructose-bisphosphate aldolase, class I: LLH06_17195.
  1,4-beta-D-Mannan => D-Mannose. 1,4-beta-D-Mannan + (n-1) H2O <=> n D-Mannose (R01332, EC 3.2.1.78). Catalysed by mannan endo-1,4-beta-mannosidase: LLH06_13530; mannan endo-1,4-beta-mannosidase: LLH06_08290.
  Fructan => D-Fructose. Fructan(n+1) + H2O <=> D-Fructose + Fructan(n) (R00879, EC 3.2.1.80). Catalysed by fructan beta-fructosidase: LLH06_10180.
  L-Rhamnose <=> L-Rhamnulose (R02437, EC 5.3.1.14). Catalysed by L-rhamnose isomerase / sugar isomerase: LLH06_17910.
  alpha-D-Glucose <=> D-Fructose (R00878, EC 5.3.1.5). Catalysed by xylose isomerase: xylA (LLH06_08990).
  D-Allose 6-phosphate <=> D-Allulose 6-phosphate (R09030, EC 5.3.1.6). Catalysed by ribose 5-phosphate isomerase B: rpiB (LLH06_18810).
  L-Fucose => L-Fucono-1,5-lactone. L-Fucose + NAD+ <=> L-Fucono-1,5-lactone + NADH + H+ (R08926, EC 1.1.1.122). Catalysed by D-threo-aldose 1-dehydrogenase: LLH06_09560.
  L-Fucono-1,5-lactone => L-Fuconate. L-Fucono-1,5-lactone + H2O <=> L-Fuconate (R10689, EC 3.1.1.120). Catalysed by L-fucono-1,5-lactonase: LLH06_18105.

This pathway is Fructose and mannose metabolism - Mucilaginibacter daejeonensis.
KEGG pathway mdj00051
Class: Metabolism > Carbohydrate metabolism

Modules complete in this genome:
  GDP-L-Fuc biosynthesis, GDP-Man => GDP-L-Fuc (M01016)
  GDP-Man biosynthesis, Fru-6P => GDP-Man (M01000)
